One subsystem of Gut microbiome atlas model msp_1830, a genome-scale metabolic model of unclassified Muribaculaceae (metagenomic species pangenome msp_1830): 4 reactions.
The model file names no subsystems; reactions are grouped by the subsystem or pathway that their identifiers have in BiGG, VMH, KEGG or MetaCyc, so a group may be only a fragment of its pathway.

1. Ammonia:(acceptor) oxidoreductase, EC 1.7.1.10, 1.7.99.1
   NADH + 2 H+ + Hydroxylamine → H2O + NAD + NH3  (cytosol)

2. Nitrile aminohydrolase, EC 3.5.5.1, 3.5.5.2, 3.5.5.5, 3.5.5.7
   2 H2O + R-CN ⇌ NH3 + Carboxylic acid  (cytosol)

3. ATP:carbamate phosphotransferase, EC 2.7.2.2
   ADP + Carbamoylphosphate → ATP + H+ + Carbamate  (cytosol)

4. ethylnitronate:oxygen 2-oxidoreductase (nitrite-forming), EC 1.13.12.16
   O2 + FMNH2 + Ethylnitronate → H2O + FMN + Acetaldehyde + Nitrite  (cytosol)

Subsystem: Nitrogen metabolism